Pathway: Novobiocin biosynthesis - Hydrogenophaga crocea
KEGG pathway hcz00401
Organism: Hydrogenophaga crocea (Prokaryotes > Bacteria > Betaproteobacteria > Hydrogenophaga)
Genes are placed on KEGG's reference pathway by orthology. The organism may not use every step.
Class: Metabolism > Biosynthesis of other secondary metabolites

Reactions
* L-Tyrosine <=> 3-(4-Hydroxyphenyl)pyruvate. L-Tyrosine + 2-Oxoglutarate <=> 3-(4-Hydroxyphenyl)pyruvate + L-Glutamate (R00734, EC 2.6.1.57, 2.6.1.9). Catalysed by histidinol-phosphate aminotransferase: G9Q37_20885; aromatic-amino-acid transaminase: G9Q37_06765.
* Prephenate => 3-(4-Hydroxyphenyl)pyruvate. Prephenate + NAD+ <=> 3-(4-Hydroxyphenyl)pyruvate + CO2 + NADH + H+ (R01728, EC 1.3.1.12). Catalysed by prephenate dehydrogenase: G9Q37_03880.
